Arginine and proline metabolism in Geitlerinema sp. PCC 7407
Subsystem of KBase model GCF_000317045.1, a genome-scale metabolic model of Geitlerinema sp. PCC 7407. It holds 18 reactions and 16 genes.
The model file names no subsystems; reactions are grouped by the subsystem or pathway that their identifiers have in BiGG, VMH, KEGG or MetaCyc, so a group may be only a fragment of its pathway.

reaction | equation | compartment | EC | gene rule | PMID
rxn09188_c0: Proline dehydrogenase | FAD + L-Proline ⇌ FADH2 + 1-Pyrroline-5-carboxylate | cytosol | 1.5.99.8 | GEI7407_RS17745 | -
rxn00931_c0: L-Proline:NADP+ 5-oxidoreductase | NADP + L-Proline ⇌ NADPH + 2 H+ + 1-Pyrroline-5-carboxylate | cytosol | 1.5.1.2 | GEI7407_RS04785 | -
rxn00929_c0: L-Proline:NAD+ 5-oxidoreductase | NAD + L-Proline ⇌ NADH + 2 H+ + 1-Pyrroline-5-carboxylate | cytosol | 1.5.1.2 | GEI7407_RS04785 | -
rxn01637_c0: N2-Acetyl-L-ornithine:2-oxoglutarate aminotransferase | 2-Oxoglutarate + N-Acetylornithine ⇌ L-Glutamate + 2-Acetamido-5-oxopentanoate | cytosol | 2.6.1.11 | GEI7407_RS07925 and GEI7407_RS16110 | -
rxn00179_c0: ATP:L-glutamate 5-phosphotransferase | ATP + L-Glutamate ⇌ ADP + L-Glutamyl 5-phosphate | cytosol | 2.7.2.11 | GEI7407_RS18180 | -
rxn02373_c0: L-glutamate-5-semialdehyde:NADP+ 5-oxidoreductase (phosphorylating) | NADPH + H+ + L-Glutamyl 5-phosphate → NADP + Phosphate + L-Glutamate5-semialdehyde | cytosol | 1.2.1.41 | GEI7407_RS08335 and GEI7407_RS02325 | -
rxn02374_c0: L-glutamate 5-semialdehyde dehydratase (spontaneous) | L-Glutamate5-semialdehyde → H2O + H+ + 1-Pyrroline-5-carboxylate | cytosol | - | - | -
rxn00183_c0: L-Glutamate 5-semialdehyde:NAD+ oxidoreductase | H2O + NAD + L-Glutamate5-semialdehyde → NADH + L-Glutamate + 2 H+ | cytosol | 1.2.1.88, 1.5.1.12 | GEI7407_RS17745 | -
rxn00192_c0: Acetyl-CoA:L-glutamate N-acetyltransferase | Acetyl-CoA + L-Glutamate → CoA + H+ + N-Acetyl-L-glutamate | cytosol | 2.3.1.1 | GEI7407_RS17580 | -
rxn01636_c0: N2-Acetyl-L-ornithine:L-glutamate N-acetyltransferase | L-Glutamate + N-Acetylornithine ⇌ Ornithine + N-Acetyl-L-glutamate | cytosol | 2.3.1.35 | GEI7407_RS17580 | -
rxn01019_c0: Carbamoyl-phosphate:L-ornithine carbamoyltransferase | Ornithine + Carbamoylphosphate → Phosphate + H+ + Citrulline | cytosol | 2.1.3.3 | GEI7407_RS15570 | -
rxn01917_c0: ATP:N-acetyl-L-glutamate 5-phosphotransferase | ATP + N-Acetyl-L-glutamate ⇌ ADP + n-acetylglutamyl-phosphate | cytosol | 2.7.2.8 | GEI7407_RS16285 | -
rxn02465_c0: N-acetyl-L-glutamate-5-semialdehyde:NADP+ 5-oxidoreductase (phosphrylating) | NADPH + H+ + n-acetylglutamyl-phosphate → NADP + Phosphate + 2-Acetamido-5-oxopentanoate | cytosol | 1.2.1.38 | GEI7407_RS04495 | -
rxn00405_c0: L-arginine carboxy-lyase (agmatine-forming) | L-Arginine + H+ → CO2 + Agmatine | cytosol | 4.1.1.19 | GEI7407_RS14980 or GEI7407_RS12250 | -
rxn00858_c0: Agmatine amidinohydrolase | H2O + Agmatine → Urea + Putrescine | cytosol | 3.5.3.11 | GEI7407_RS17230 | -
rxn02359_c0: trans-4-Hydroxy-L-proline:(acceptor) oxidoreductase | FAD + trans-4-Hydroxy-L-proline ⇌ FADH2 + 3-Hydroxy-L-1-pyrroline-5-carboxylate | cytosol | 1.5.-.- | GEI7407_RS17745 | -
rxn01459_c0: 4-Aminobutyraldehyde:NAD+ oxidoreductase | H2O + NADP + 4-Aminobutanal → NADPH + 2 H+ + GABA | cytosol | 1.2.1.3 | GEI7407_RS16695 and GEI7407_RS20090 | -
rxn01851_c0: 4-aminobutanal:NAD+ 1-oxidoreductase | H2O + NAD + 4-Aminobutanal → NADH + 2 H+ + GABA | cytosol | 1.2.1.-, 1.2.1.19, 1.2.1.3 | GEI7407_RS16695 and GEI7407_RS20090 | -